# Motor proteins - Aureococcus anophagefferens
KEGG pathway aaf04814
Organism: Aureococcus anophagefferens (Eukaryotes > Protists > Stramenopiles > Pelagophytes)
Derived from the reference map by orthology, which does not show that the pathway is active here.
Class: Cellular Processes > Cell motility

Genes
- AURANDRAFT_2677: hypothetical protein [K10417]
- AURANDRAFT_17776: hypothetical protein [K10418]
- AURANDRAFT_17782: hypothetical protein [K10418]
- AURANDRAFT_18483: hypothetical protein [K10418]
- AURANDRAFT_19207: hypothetical protein [K10418]
- AURANDRAFT_22507: hypothetical protein [K10418]
- AURANDRAFT_26109: hypothetical protein [K10418]
- AURANDRAFT_27439: hypothetical protein [K10418]
- AURANDRAFT_34279: dynein light chain protein 1 [K10418]
- AURANDRAFT_22926: hypothetical protein [K10419]
- AURANDRAFT_24395: hypothetical protein [K10419]
- DLC1 (AURANDRAFT_29594): hypothetical protein [K10420]
- DLC2 (AURANDRAFT_30892): hypothetical protein [K10420]
- DLC3 (AURANDRAFT_33554): hypothetical protein [K10420]
- DLC4 (AURANDRAFT_35248): hypothetical protein [K10420]
- AURANDRAFT_16: hypothetical protein [K10408]
- AURANDRAFT_20855: hypothetical protein [K10408]
- AURANDRAFT_22564: hypothetical protein [K10408]
- AURANDRAFT_30038: hypothetical protein [K10408]
- AURANDRAFT_31549: hypothetical protein [K10408]
- AURANDRAFT_33733: hypothetical protein [K10408]
- AURANDRAFT_38572: hypothetical protein [K10408]
- AURANDRAFT_55260: hypothetical protein [K10408]
- AURANDRAFT_55580: hypothetical protein [K10408]
- AURANDRAFT_61597: hypothetical protein [K10408]
- AURANDRAFT_62356: hypothetical protein [K10408]
- AURANDRAFT_66585: hypothetical protein [K10408]
- AURANDRAFT_67977: hypothetical protein [K10408]
- AURANDRAFT_70682: hypothetical protein [K10408]
- AURANDRAFT_70846: hypothetical protein [K10408]
- AURANDRAFT_70918: hypothetical protein [K10408]
- AURANDRAFT_72360: hypothetical protein [K10408]
- AURANDRAFT_72661: hypothetical protein [K10408]
- AURANDRAFT_30500: hypothetical protein [K10409]
- AURANDRAFT_21065: hypothetical protein [K11143]
- AURANDRAFT_34917: hypothetical protein [K11143]
- AURANDRAFT_28664: hypothetical protein [K24722]
- AURANDRAFT_25101: hypothetical protein [K24723]
- AURANDRAFT_18647: hypothetical protein [K10410]
- AURANDRAFT_25709: hypothetical protein [K10410]
- AURANDRAFT_58909: hypothetical protein [K10410]
- AURANDRAFT_58761: hypothetical protein [K10411]
- AURANDRAFT_13582: hypothetical protein [K10364]
- AURANDRAFT_51919: hypothetical protein [K10364]
- AURANDRAFT_27922: hypothetical protein [K10365]
- AURANDRAFT_59731: alpha-tubulin 4 [K07374]
- AURANDRAFT_59775: tubulin alpha-2 chain [K07374]
- AURANDRAFT_59816: tubulin alpha-2 chain [K07374]
- AURANDRAFT_59966: tubulin alpha-2 chain [K07374]
- AURANDRAFT_60117: tubulin alpha-2 chain [K07374]
- AURANDRAFT_60342: tubulin alpha-2 chain [K07374]
- AURANDRAFT_24699: tubulin beta chain [K07375]
- AURANDRAFT_25908: tubulin beta chain [K07375]
- AURANDRAFT_29718: tubulin beta chain [K07375]
- AURANDRAFT_71566: hypothetical protein [K07375]
- AURANDRAFT_23795: hypothetical protein [K10389]
- AURANDRAFT_2189: hypothetical protein [K10391]
- AURANDRAFT_19746: hypothetical protein [K10394]
- AURANDRAFT_20955: hypothetical protein [K25388]
- AURANDRAFT_16904: hypothetical protein [K11498]
- AURANDRAFT_28490: hypothetical protein [K11498]
- AURANDRAFT_29529: hypothetical protein [K11498]
- AURANDRAFT_33855: hypothetical protein [K11498]
- AURANDRAFT_19193: hypothetical protein [K10397]
- AURANDRAFT_26360: hypothetical protein [K10397]
- AURANDRAFT_63797: hypothetical protein [K10397]
- AURANDRAFT_2307: hypothetical protein [K10393]
- AURANDRAFT_37059: hypothetical protein [K10393]
- AURANDRAFT_12514: hypothetical protein [K10405; EC 5.6.1.4]
- AURANDRAFT_1821: hypothetical protein [K10405; EC 5.6.1.4]
- AURANDRAFT_18774: hypothetical protein [K10405; EC 5.6.1.4]
- AURANDRAFT_59386: hypothetical protein [K10405; EC 5.6.1.4]
- AURANDRAFT_59470: hypothetical protein [K10405; EC 5.6.1.4]
- AURANDRAFT_1243: hypothetical protein [K10406]
- AURANDRAFT_18821: hypothetical protein [K10356]
- AURANDRAFT_25327: hypothetical protein [K10356]
- AURANDRAFT_26166: hypothetical protein [K10356]
- AURANDRAFT_27280: hypothetical protein [K10356]
- AURANDRAFT_28929: hypothetical protein [K10356]
- AURANDRAFT_327: hypothetical protein [K10356]
- AURANDRAFT_52715: hypothetical protein [K10356]
- AURANDRAFT_619: hypothetical protein [K10356]
- AURANDRAFT_10190: hypothetical protein [K10357]
- AURANDRAFT_18432: hypothetical protein [K10357]
- AURANDRAFT_19042: hypothetical protein [K10357]
- AURANDRAFT_19710: hypothetical protein [K10357]
- AURANDRAFT_36122: hypothetical protein [K10357]
- AURANDRAFT_53660: hypothetical protein [K10357]
- AURANDRAFT_62156: hypothetical protein [K10357]
- AURANDRAFT_62511: hypothetical protein [K10357]
- AURANDRAFT_71863: hypothetical protein [K10357]
- AURANDRAFT_25065: hypothetical protein [K10358]
- AURANDRAFT_16285: hypothetical protein [K12042]
